L-phenylalanine biosynthesis in Enterobacter genomosp. O

Class: Amino-acid biosynthesis. Proteins placed by automatic annotation (unreviewed entries).

Sub-pathway: phenylpyruvate from prephenate
Step 1 of 1: prephenate dehydratase (EC 4.2.1.51); chorismate mutase (EC 5.4.99.5). Genes: pheA (AWI28_03740, A0A0X4EFM9)
  prephenate + H(+) = 3-phenylpyruvate + CO2 + H2O [RHEA:21648]
  chorismate = prephenate [RHEA:13897]
